A KEGG organism pathway
Organism: Atta colombica (Eukaryotes > Animals > Insects > Hymenoptera)
Derived from the reference map by orthology, which does not show that the pathway is active here.
Only part of this genome's gene assignments is listed here.

Interactions and regulation (reference wiring, genes placed by orthology):
* babo activates Smox.
* ADP activates Lkb1.
* Lkb1 activates AMPKalpha/alc and foxo by phosphorylation.
* AMPKalpha/alc activates foxo by phosphorylation.
* AMP activates Lkb1.
* Med activates Smox.
* bsk activates foxo by phosphorylation.
* nmo inhibits foxo by phosphorylation.
* homer indirectly activates Pi3K92E/Pi3K21B.
* Pi3K92E/Pi3K21B activates Phosphatidylinositol-3,4,5-trisphosphate.
* Phosphatidylinositol-3,4,5-trisphosphate activates Pdk1.
* Pdk1 activates IKKbeta by phosphorylation.
* IKKbeta inhibits foxo by phosphorylation.
* IKKbeta inhibits Pten.
* Pten inhibits Phosphatidylinositol-3,4,5-trisphosphate by dephosphorylation.
* chico activates Pi3K92E/Pi3K21B.
* 108684699 [CSNK1E] activates foxo by phosphorylation.
* 108687307 [P38] activates foxo by phosphorylation.
* 108689951 [CDK2] inhibits foxo by phosphorylation.
* Art1 activates foxo by methylation.
* Usp7 inhibits foxo.
* foxo induces expression of CycB3, CycD, polo/SAK/108691394 [PLK2], BNIP3, Atg12, Atg8a, Cat, Sod2, tefu, 108684840 [pckA] and 108690824 [FBXO25_32].
* Egfr activates drk.
* drk activates Sos.
* Sos activates Ras85D.
* Ras85D activates Raf.
* Raf activates Dsor1 by phosphorylation.
* Dsor1 activates rl by phosphorylation.
* rl inhibits foxo by phosphorylation.

Genes:
* Pi3K92E (108693248): phosphatidylinositol 4,5-bisphosphate 3-kinase catalytic subunit delta isoform [K00922; EC 2.7.1.153]
* Pten (108689560): phosphatidylinositol 3,4,5-trisphosphate 3-phosphatase and dual-specificity protein phosphatase PTEN isoform X1 [K01110; EC 3.1.3.16, 3.1.3.48, 3.1.3.67]
* 108684840: phosphoenolpyruvate carboxykinase [GTP]-like [K01596; EC 4.1.1.32]
* 108689951: cyclin-dependent kinase 2-like [K02206; EC 2.7.11.22]
* Pi3K21B (108687967): phosphoinositide-3-kinase regulatory subunit alpha/beta/delta [K02649]
* Sos (108687751): son of sevenless [K03099]
* Cat (108693963): catalase [K03781; EC 1.11.1.6]
* Skp2 (108693220): S-phase kinase-associated protein 2 [K03875]
* Egfr (108688203): epidermal growth factor receptor isoform X1 [K04361; EC 2.7.10.1]
* drk (108690905): growth factor receptor-bound protein 2 [K04364]
* Raf (108694686): serine/threonine-protein kinase A-Raf-like [K04365; EC 2.7.11.1]
* Dsor1 (108690272): dual specificity mitogen-activated protein kinase kinase dSOR1 [K04368; EC 2.7.12.2]
* rl (108692870): mitogen-activated protein kinase 1 [K04371; EC 2.7.11.24]
* bsk (108691079): stress-activated protein kinase JNK [K04440; EC 2.7.11.24]
* 108687307: mitogen-activated protein kinase 14B-like isoform X1 [K04441; EC 2.7.11.24]
* nmo (108693064): serine/threonine-protein kinase NLK [K04468; EC 2.7.11.24]
* Med (108691781): mothers against decapentaplegic homolog 4 [K04501]
* Sod2 (108687436): superoxide dismutase [Mn], mitochondrial [K04564; EC 1.15.1.1]
* babo (108693914): TGF-beta receptor type-1 isoform X1 [K04674; EC 2.7.11.30]
* tefu (108687273): serine-protein kinase ATM [K04728; EC 2.7.11.1]
* Pdk1 (108689674): 3-phosphoinositide-dependent protein kinase 1 isoform X1 [K06276; EC 2.7.11.1]
* polo (108685312): serine/threonine-protein kinase polo [K06631; EC 2.7.11.21]
* AMPKalpha (108685398): 5'-AMP-activated protein kinase catalytic subunit alpha-2 [K07198; EC 2.7.11.31]
* alc (108690866): 5'-AMP-activated protein kinase, regulatory beta subunit [K07199]
* IKKbeta (108691368): inhibitor of nuclear factor kappa-B kinase subunit beta-like [K07209; EC 2.7.11.10]
* Lkb1 (108687832): serine/threonine-protein kinase STK11 [K07298; EC 2.7.11.1]
* Ras85D (108688568): GTPase KRas [K07827]
* Atg12 (108684377): autophagy protein 12-like [K08336]
* Atg8a (108684352): gamma-aminobutyric acid receptor-associated protein [K08341]
* 108691394: serine/threonine-protein kinase PLK1-like [K08861; EC 2.7.11.21]
* SAK (108686311): serine/threonine-protein kinase PLK4 [K08863; EC 2.7.11.21]
* 108684699: casein kinase I-like isoform X1 [K08960; EC 2.7.11.1]
* 108689316: forkhead box protein G [K09385]
* foxo (108691821): forkhead box protein O3 [K09408]
* CycD (108694296): G1/S-specific cyclin-D2 [K10151]
* 108690824: F-box only protein 32 [K10305]
* Sirt1 (108692012): NAD-dependent protein deacetylase sirtuin-1 [K11411; EC 2.3.1.286]
* Art1 (108685576): protein arginine N-methyltransferase 1 [K11434; EC 2.1.1.319]
* Usp7 (108684419): ubiquitin carboxyl-terminal hydrolase 7 [K11838; EC 3.4.19.12]
* homer (108694313): homer [K15010]
* BNIP3 (108687375): BCL2/adenovirus E1B 19 kDa protein-interacting protein 3 [K15464]
* chico (108694672): insulin receptor substrate 1 [K16172]
* CycB3 (108685321): G2/mitotic-specific cyclin-B3 [K21771]
* Smox (108692786): mothers against decapentaplegic homolog 3 [K23605]

Name of this pathway: FoxO signaling pathway - Atta colombica
KEGG pathway acoc04068
Class: Environmental Information Processing > Signal transduction
